# Terpenoid backbone biosynthesis - Desulfoluna limicola
KEGG pathway dek00900
Organism: Desulfoluna limicola (Prokaryotes > Bacteria > Thermodesulfobacteriota > Desulfoluna)
The steps and any description are KEGG's general ones. This genome's genes are matched to them by orthology.
Class: Metabolism > Metabolism of terpenoids and polyketides

Terpenoids, also known as isoprenoids, are a large class of natural products consisting of isoprene (C5) units. There are two biosynthetic pathways, the mevalonate pathway and the non-mevalonate pathway or the MEP/DOXP pathway, for the terpenoid building blocks: isopentenyl diphosphate (IPP) and dimethylallyl diphosphate (DMAPP). The action of prenyltransferases then generates higher-order building blocks: geranyl diphosphate (GPP), farsenyl diphosphate (FPP), and geranylgeranyl diphosphate (GGPP), which are the precursors of monoterpenoids (C10), sesquiterpenoids (C15), and diterpenoids (C20), respectively. Condensation of these building blocks gives rise to the precursors of sterols (C30) and carotenoids (C40). The MEP/DOXP pathway is absent in higher animals and fungi, but in green plants the MEP/DOXP and mevalonate pathways co-exist in separate cellular compartments. The MEP/DOXP pathway, operating in the plastids, is responsible for the formation of essential oil monoterpenes and linalyl acetate, some sesquiterpenes, diterpenes, and carotenoids and phytol. The mevalonate pathway, operating in the cytosol, gives rise to triterpenes, sterols, and most sesquiterpenes.

C5 isoprenoid biosynthesis, non-mevalonate pathway (module M00096, partly present):
(1) D-Glyceraldehyde 3-phosphate + Pyruvate <=> 1-Deoxy-D-xylulose 5-phosphate. Pyruvate + D-Glyceraldehyde 3-phosphate <=> 1-Deoxy-D-xylulose 5-phosphate + CO2 (R05636, EC 2.2.1.7). Catalysed by 1-deoxy-D-xylulose-5-phosphate synthase: dxs1 (DSLASN_14090).
(2) 1-Deoxy-D-xylulose 5-phosphate => 2-C-Methyl-D-erythritol 4-phosphate. 2-C-Methyl-D-erythritol 4-phosphate + NADP+ <=> 1-Deoxy-D-xylulose 5-phosphate + NADPH + H+ (R05688, EC 1.1.1.267). Catalysed by 1-deoxy-D-xylulose-5-phosphate reductoisomerase: dxr (DSLASN_48830).
(3) 2-C-Methyl-D-erythritol 4-phosphate => 4-(Cytidine 5'-diphospho)-2-C-methyl-D-erythritol. 2-C-Methyl-D-erythritol 4-phosphate + CTP <=> 4-(Cytidine 5'-diphospho)-2-C-methyl-D-erythritol + Diphosphate (R05633, EC 2.7.7.60). Catalysed by 2-C-methyl-D-erythritol 4-phosphate cytidylyltransferase: ispD (DSLASN_24870).
(4) 4-(Cytidine 5'-diphospho)-2-C-methyl-D-erythritol => 2-Phospho-4-(cytidine 5'-diphospho)-2-C-methyl-D-erythritol. 4-(Cytidine 5'-diphospho)-2-C-methyl-D-erythritol + ATP <=> 2-Phospho-4-(cytidine 5'-diphospho)-2-C-methyl-D-erythritol + ADP (R05634, EC 2.7.1.148). Catalysed by 4-diphosphocytidyl-2-C-methyl-D-erythritol kinase: ispE (DSLASN_44340).
(5) 2-Phospho-4-(cytidine 5'-diphospho)-2-C-methyl-D-erythritol => 2-C-Methyl-D-erythritol 2,4-cyclodiphosphate. 2-Phospho-4-(cytidine 5'-diphospho)-2-C-methyl-D-erythritol <=> 2-C-Methyl-D-erythritol 2,4-cyclodiphosphate + CMP (R05637, EC 4.6.1.12). Catalysed by 2-C-methyl-D-erythritol 2,4-cyclodiphosphate synthase: ispF (DSLASN_14510).
(6) 2-C-Methyl-D-erythritol 2,4-cyclodiphosphate => 1-Hydroxy-2-methyl-2-butenyl 4-diphosphate. 2-C-Methyl-D-erythritol 2,4-cyclodiphosphate + 2 Reduced ferredoxin <=> 1-Hydroxy-2-methyl-2-butenyl 4-diphosphate + H2O + 2 Oxidized ferredoxin (R08689, EC 1.17.7.1). Catalysed by (E)-4-hydroxy-3-methylbut-2-enyl-diphosphate synthase: ispG (DSLASN_36630). Alternatively: 1-Hydroxy-2-methyl-2-butenyl 4-diphosphate + H2O + Oxidized flavodoxin <=> 2-C-Methyl-D-erythritol 2,4-cyclodiphosphate + Reduced flavodoxin (R10859, EC 1.17.7.3). Catalysed by (E)-4-hydroxy-3-methylbut-2-enyl-diphosphate synthase: ispG.
(7) 1-Hydroxy-2-methyl-2-butenyl 4-diphosphate => Isopentenyl diphosphate. Reaction R05884. No gene is listed for this step.
(8) Isopentenyl diphosphate <=> Dimethylallyl diphosphate. Reaction R01123. No gene is listed for this step.

C10-C20 isoprenoid biosynthesis, bacteria (module M00364, partly present):
(1) Dimethylallyl diphosphate + Isopentenyl diphosphate => Geranyl diphosphate. Dimethylallyl diphosphate + Isopentenyl diphosphate <=> Diphosphate + Geranyl diphosphate (R01658, EC 2.5.1.1). Catalysed by geranylgeranyl diphosphate synthase, type II: DSLASN_14080.
(2) Geranyl diphosphate + Isopentenyl diphosphate => trans,trans-Farnesyl diphosphate. Geranyl diphosphate + Isopentenyl diphosphate <=> Diphosphate + trans,trans-Farnesyl diphosphate (R02003, EC 2.5.1.10). Catalysed by geranylgeranyl diphosphate synthase, type II: DSLASN_14080.
(3) trans,trans-Farnesyl diphosphate + Isopentenyl diphosphate => Geranylgeranyl diphosphate. trans,trans-Farnesyl diphosphate + Isopentenyl diphosphate <=> Diphosphate + Geranylgeranyl diphosphate (R02061, EC 2.5.1.29). Catalysed by geranylgeranyl diphosphate synthase, type II: DSLASN_14080.

Further reactions:
* Acetyl-CoA <=> Acetoacetyl-CoA. 2 Acetyl-CoA <=> CoA + Acetoacetyl-CoA (R00238, EC 2.3.1.9). Catalysed by acetyl-CoA C-acetyltransferase: DSLASN_00330, DSLASN_24500.
* (R)-Mevalonate => (R)-5-Phosphomevalonate. ATP + (R)-Mevalonate <=> ADP + (R)-5-Phosphomevalonate (R02245, EC 2.7.1.36). Catalysed by mevalonate kinase: DSLASN_14690.
* (R)-5-Phosphomevalonate => trans-Anhydromevalonate 5-phosphate. (R)-5-Phosphomevalonate <=> trans-Anhydromevalonate 5-phosphate + H2O (R12894, EC 4.2.1.182). Catalysed by phosphomecalonate degydratase small subunit: DSLASN_10080.
* trans-Anhydromevalonate 5-phosphate => Isopentenyl phosphate. trans-Anhydromevalonate 5-phosphate <=> Isopentenyl phosphate + CO2 (R12895, EC 4.1.1.126). Catalysed by flavin prenyltransferase: ubiX (DSLASN_35230).
* trans,trans-Farnesyl diphosphate => di-trans,poly-cis-Undecaprenyl diphosphate. trans,trans-Farnesyl diphosphate + 8 Isopentenyl diphosphate <=> di-trans,poly-cis-Undecaprenyl diphosphate + 8 Diphosphate (R06447, EC 2.5.1.31). Catalysed by undecaprenyl diphosphate synthase: uppS (DSLASN_48810).
* trans,trans-Farnesyl diphosphate => all-trans-Octaprenyl diphosphate. trans,trans-Farnesyl diphosphate + 5 Isopentenyl diphosphate <=> all-trans-Octaprenyl diphosphate + 5 Diphosphate (R09248, EC 2.5.1.90). Catalysed by octaprenyl-diphosphate synthase: ispB (DSLASN_37140).
* S-Farnesyl protein => Protein C-terminal S-farnesyl-L-cysteine. S-Farnesyl protein + H2O <=> Protein C-terminal S-farnesyl-L-cysteine + Peptide (R09845, EC 3.4.24.84). Catalysed by STE24 endopeptidase: DSLASN_16330.
